# Cysteine and methionine metabolism - Aureispira anguillae
KEGG pathway aup00270
Organism: Aureispira anguillae (Prokaryotes > Bacteria > Bacteroidota > Aureispira)
The steps and any description are KEGG's general ones. This genome's genes are matched to them by orthology.
Only part of this genome's gene assignments is listed here.
Class: Metabolism > Amino acid metabolism

[Methionine degradation (module M00035, complete in this genome)]
(1) L-Methionine => S-Adenosyl-L-methionine. Orthophosphate + Diphosphate + S-Adenosyl-L-methionine <=> ATP + L-Methionine + H2O (R00177, EC 2.5.1.6). Catalysed by S-adenosylmethionine synthetase: AsAng_0027220.
(2) S-Adenosyl-L-methionine => S-Adenosyl-L-homocysteine. S-Adenosyl-L-methionine + DNA cytosine <=> S-Adenosyl-L-homocysteine + 5-Methylcytosine in DNA (R04858, EC 2.1.1.37). Catalysed by DNA (cytosine-5)-methyltransferase 1: AsAng_0007270, AsAng_0015420, AsAng_0060260, AsAng_0064840.
(3) S-Adenosyl-L-homocysteine => L-Homocysteine. S-Adenosyl-L-homocysteine + H2O <=> Adenosine + L-Homocysteine (R00192, EC 3.13.2.1). Catalysed by adenosylhomocysteinase: AsAng_0001190.
(4) L-Serine + L-Homocysteine => L-Cystathionine. L-Serine + L-Homocysteine <=> L-Cystathionine + H2O (R01290, EC 4.2.1.22). Catalysed by cystathionine beta-synthase: AsAng_0058850.

[Methionine biosynthesis, aspartate => homoserine => methionine (module M00017, partly present)]
(1) L-Aspartate => 4-Phospho-L-aspartate. ATP + L-Aspartate <=> ADP + 4-Phospho-L-aspartate (R00480, EC 2.7.2.4). Catalysed by aspartate kinase: AsAng_0026370; bifunctional aspartokinase / homoserine dehydrogenase 1: AsAng_0018730.
(2) 4-Phospho-L-aspartate => L-Aspartate 4-semialdehyde. L-Aspartate 4-semialdehyde + Orthophosphate + NADP+ <=> 4-Phospho-L-aspartate + NADPH + H+ (R02291, EC 1.2.1.11). Catalysed by aspartate-semialdehyde dehydrogenase: AsAng_0055140.
(3) L-Aspartate 4-semialdehyde <=> L-Homoserine. L-Homoserine + NAD+ <=> L-Aspartate 4-semialdehyde + NADH + H+ (R01773, EC 1.1.1.3). Catalysed by bifunctional aspartokinase / homoserine dehydrogenase 1: AsAng_0018730. Alternatively: L-Homoserine + NADP+ <=> L-Aspartate 4-semialdehyde + NADPH + H+ (R01775, EC 1.1.1.3). Catalysed by bifunctional aspartokinase / homoserine dehydrogenase 1: AsAng_0018730.
(4) L-Homoserine <=> O-Succinyl-L-homoserine. Succinyl-CoA + L-Homoserine <=> CoA + O-Succinyl-L-homoserine (R01777, EC 2.3.1.46). Catalysed by homoserine O-acetyltransferase/O-succinyltransferase: AsAng_0040600.
(5) O-Succinyl-L-homoserine => L-Cystathionine. Reaction R03260.
(6) From the product of step 3: L-Homoserine => O-Phospho-L-homoserine. ATP + L-Homoserine <=> ADP + O-Phospho-L-homoserine (R01771, EC 2.7.1.39). Catalysed by homoserine kinase: AsAng_0018740.
(7) O-Phospho-L-homoserine => L-Cystathionine. Reaction R13363.
(8) L-Cystathionine => L-Homocysteine. L-Cystathionine + H2O <=> L-Homocysteine + Ammonia + Pyruvate (R01286, EC 4.4.1.13). Catalysed by cysteine-S-conjugate beta-lyase: AsAng_0057190.
(9) L-Homocysteine => L-Methionine. 5-Methyltetrahydrofolate + L-Homocysteine <=> Tetrahydrofolate + L-Methionine (R00946, EC 2.1.1.13). Catalysed by 5-methyltetrahydrofolate--homocysteine methyltransferase: AsAng_0047240.

[Further reactions]
  L-Homoserine => O-Acetyl-L-homoserine. Acetyl-CoA + L-Homoserine <=> CoA + O-Acetyl-L-homoserine (R01776, EC 2.3.1.31). Catalysed by homoserine O-acetyltransferase/O-succinyltransferase: AsAng_0040600.
  2-Oxobutanoate <=> (S)-2-Aminobutanoate. (S)-2-Aminobutanoate + 2-Oxoglutarate <=> 2-Oxobutanoate + L-Glutamate (R10991, EC 2.6.1.42). Catalysed by branched-chain amino acid aminotransferase: AsAng_0013410.
  L-Cysteine <=> Pyruvate. L-Cysteine + H2O <=> Hydrogen sulfide + Pyruvate + Ammonia (R00782, EC 4.4.1.13). Catalysed by cysteine-S-conjugate beta-lyase: AsAng_0057190.
  3-Sulfino-L-alanine => 3-Sulfinylpyruvate. 3-Sulfino-L-alanine + 2-Oxoglutarate <=> 3-Sulfinylpyruvate + L-Glutamate (R02619, EC 2.6.1.1). Catalysed by aspartate aminotransferase: AsAng_0004790, AsAng_0007180.
  Mercaptopyruvate => Pyruvate. Mercaptopyruvate + Thioredoxin <=> Hydrogen sulfide + Pyruvate + Thioredoxin disulfide (R03105, EC 2.8.1.2). Catalysed by thiosulfate/3-mercaptopyruvate sulfurtransferase: AsAng_0026970.
  L-Cysteine <=> Mercaptopyruvate. L-Cysteine + 2-Oxoglutarate <=> Mercaptopyruvate + Glutamate (R00896, EC 2.6.1.1). Catalysed by aspartate aminotransferase: AsAng_0004790, AsAng_0007180.
  L-Cysteate <=> 3-Sulfopyruvate. L-Cysteate + 2-Oxoglutarate <=> 3-Sulfopyruvate + L-Glutamate (R02433, EC 2.6.1.1). Catalysed by aspartate aminotransferase: AsAng_0004790, AsAng_0007180.
  L-Cystine => Thiocysteine. L-Cystine + H2O <=> Pyruvate + Ammonia + Thiocysteine (R02408, EC 4.4.1.13). Catalysed by cysteine-S-conjugate beta-lyase: AsAng_0057190.
  L-Serine => Dehydroalanine. L-Serine <=> Dehydroalanine + H2O (R00590, EC 4.3.1.17). Catalysed by L-serine dehydratase: AsAng_0017420; L-serine/L-threonine ammonia-lyase: AsAng_0058240.
  O-Phospho-L-serine <=> 3-Phosphonooxypyruvate. O-Phospho-L-serine + 2-Oxoglutarate <=> 3-Phosphonooxypyruvate + L-Glutamate (R04173, EC 2.6.1.52). Catalysed by phosphoserine aminotransferase: AsAng_0049030.
  3-Phosphonooxypyruvate <=> 3-Phospho-D-glycerate. 3-Phospho-D-glycerate + NAD+ <=> 3-Phosphonooxypyruvate + NADH + H+ (R01513, EC 1.1.1.95). Catalysed by D-3-phosphoglycerate dehydrogenase / 2-oxoglutarate reductase: AsAng_0047210, AsAng_0062140.
  L-Methionine S-oxide => L-Methionine. L-Methionine + Thioredoxin disulfide + H2O <=> L-Methionine S-oxide + Thioredoxin (R02025, EC 1.8.4.14). Catalysed by L-methionine (R)-S-oxide reductase: AsAng_0030270.
  (2R)-3-Sulfolactate <=> 3-Sulfopyruvate. (2R)-3-Sulfolactate + NAD+ <=> 3-Sulfopyruvate + NADH + H+ (R07136, EC 1.1.1.37). Catalysed by malate dehydrogenase: AsAng_0061510.

[Modules complete in this genome]
  Methionine degradation (M00035)
